Protein glycosylation in Oxynema acuminatum PCC 6304

Class: Protein modification. Proteins placed by automatic annotation (unreviewed entries).

Other members. Genes: Oscil6304_2481 (K9THT1), Oscil6304_4745 (K9TQ41)
